Pathway: beta-Lactam resistance - Tumebacillus avium
KEGG pathway tum01501
Organism: Tumebacillus avium (Prokaryotes > Bacteria > Bacilli > Tumebacillus)
Projected from a reference pathway through KEGG orthologs, so not all of it need apply to this organism.
Class: Human Diseases > Drug resistance: antimicrobial

## Interactions and regulation (reference wiring, genes placed by orthology)
  Key: -> activation, -| inhibition, => induced expression, =| repressed expression, --- binding, -+- dissociation, ..> indirect effect, -/- lost interaction, ... state change.
  CBW65_22895 [penP] -| beta-Lactam antibiotics
  beta-Lactam antibiotics -| CBW65_00250 [mrcA]; CBW65_20435 [pbp2A]; CBW65_05225 [abcA]
  beta-Lactam antibiotics -> CBW65_10795 [oppA] group (CBW65_10795 [oppA], CBW65_15615 [oppA], CBW65_22035 [oppA], CBW65_18715 [oppA], CBW65_12235 [oppA], CBW65_03565 [oppA], CBW65_15445 [oppA], CBW65_15455 [oppA], CBW65_00660 [oppB], CBW65_00655 [oppC], CBW65_00650 [oppD], CBW65_00645 [oppF]) (indirect effect)
  CBW65_10795 [oppA] group -> CBW65_19230 [nagZ] (indirect effect)

## Genes
  CBW65_19230: beta-N-acetylhexosaminidase [K01207; EC 3.2.1.52]
  CBW65_10795: hypothetical protein [K15580]
  CBW65_15615: hypothetical protein [K15580]
  CBW65_22035: hypothetical protein [K15580]
  CBW65_18715: hypothetical protein [K15580]
  CBW65_12235: hypothetical protein [K15580]
  CBW65_03565: hypothetical protein [K15580]
  CBW65_15445: hypothetical protein [K15580]
  CBW65_15455: hypothetical protein [K15580]
  CBW65_00660: peptide ABC transporter permease [K15581]
  CBW65_00655: diguanylate cyclase [K15582]
  CBW65_00650: peptide ABC transporter ATP-binding protein [K15583]
  CBW65_00645: oligopeptide ABC transporter ATP-binding protein OppF [K10823]
  CBW65_22895: hypothetical protein [K17836; EC 3.5.2.6]
  CBW65_05225: multidrug ABC transporter permease [K18104; EC 7.6.2.2]
  CBW65_00250: hypothetical protein [K05366; EC 2.4.99.28, 3.4.16.4]
  CBW65_20435: hypothetical protein [K12555; EC 2.4.99.28, 3.4.16.4]
